MapMan bin: RNA biosynthesis > transcriptional regulation > transcription factor (LFY)
Species: Arabidopsis thaliana
Database: MapMan bin assignment (PLAZA 5.0)
Identifier: 15.5.38
Parent bin: RNA biosynthesis > transcriptional regulation

Genes assigned to this bin (1):
- LFY (floral meristem identity control protein LEAFY (LFY))
